Polyprenyl Metabolism in Rhodopirellula islandica K833
Subsystem of EMBL GEMs Rhodopirellula islandica K833, a genome-scale metabolic model of Rhodopirellula islandica K833. It holds 5 reactions and 2 genes.
The model file names no subsystems; reactions are grouped by the subsystem or pathway that their identifiers have in BiGG, VMH, KEGG or MetaCyc, so a group may be only a fragment of its pathway.

- Farnesyl diphosphate + 7 Isopentenyl diphosphate → 7 Diphosphate + (E,E,E,E,E,E,E,Z,Z) Decaprenyl diphosphate in the cytosol. DCPDPS, no gene assigned.
- Isopentenyl diphosphate + (E,E,E,E,E,E,E,Z,Z) Decaprenyl diphosphate → Diphosphate + Undecaprenyl diphosphate in the cytosol. UDPDPS2, encoded by WP_047816536.1.
- Farnesyl diphosphate + 7 Isopentenyl diphosphate → 7 Diphosphate + All trans Decaprenyl diphosphate in the cytosol. Decaprenyl synthase (EC 2.5.1.91), encoded by WP_047816536.1.
- Isopentenyl diphosphate + All trans Decaprenyl diphosphate → Diphosphate + Undecaprenyl diphosphate in the cytosol. Undecaprenyl-diphosphate synthase, encoded by WP_047816536.1.
- 2-C-methyl-D-erythritol 2,4-cyclodiphosphate + H+ → 1-hydroxy-2-methyl-2-(E)-butenyl 4-diphosphate + H2O in the cytosol. 2C-methyl-D-erythritol 2,4 cyclodiphosphate dehydratase, encoded by WP_047813442.1.

Genes: WP_047816536.1, WP_047813442.1